A KEGG organism pathway
Organism: Anas platyrhynchos (mallard) (Eukaryotes > Animals > Birds > Anseriformes)
The steps and any description are KEGG's general ones. This genome's genes are matched to them by orthology.

Genes:
* POLR2B (101792149): DNA-directed RNA polymerase II subunit RPB2 isoform X1 [K03010; EC 2.7.7.6]
* POLR2A (119715428): LOW QUALITY PROTEIN: DNA-directed RNA polymerase II subunit RPB1 [K03006; EC 2.7.7.6]
* POLR2C (101795720): DNA-directed RNA polymerase II subunit RPB3 [K03011]
* POLR2J (101795435): DNA-directed RNA polymerase II subunit RPB11-a [K03008]
* POLR2D (101793499): DNA-directed RNA polymerase II subunit RPB4 [K03012]
* POLR3B (101804757): DNA-directed RNA polymerase III subunit RPC2 [K03021; EC 2.7.7.6]
* POLR3A (101802238): DNA-directed RNA polymerase III subunit RPC1 isoform X1 [K03018; EC 2.7.7.6]
* POLR1D (101794354): DNA-directed RNA polymerases I and III subunit RPAC2 [K03020]
* POLR1C (101793997): DNA-directed RNA polymerases I and III subunit RPAC1 [K03027]
* POLR3D (101794866): DNA-directed RNA polymerase III subunit RPC4 [K03026]
* POLR3E (101799247): DNA-directed RNA polymerase III subunit RPC5 isoform X1 [K14721]
* POLR3F (101801761): DNA-directed RNA polymerase III subunit RPC6 isoform X1 [K03025]
* POLR3G (101795396): DNA-directed RNA polymerase III subunit RPC7 isoform X1 [K03024]
* POLR3H (101793180): DNA-directed RNA polymerase III subunit RPC8 isoform X1 [K03022]
* CRCP (101796265): DNA-directed RNA polymerase III subunit RPC9 [K25304]
* POLR3K (113845223): DNA-directed RNA polymerase III subunit RPC10 [K03019]
* POLR1B (101798611): LOW QUALITY PROTEIN: DNA-directed RNA polymerase I subunit RPA2 [K03002; EC 2.7.7.6]
* 119716375: DNA-directed RNA polymerase I subunit RPA2-like [K03002; EC 2.7.7.6]
* POLR1A (101804624): DNA-directed RNA polymerase I subunit RPA1 [K02999; EC 2.7.7.6]
* POLR1F (101802988): DNA-directed RNA polymerase I subunit RPA43 [K03004]
* POLR1E (101790236): DNA-directed RNA polymerase I subunit RPA49 [K03005]
* POLR2E (113845648): DNA-directed RNA polymerases I, II, and III subunit RPABC1 [K03013]
* POLR2F (101804077): DNA-directed RNA polymerases I, II, and III subunit RPABC2 [K03014]
* POLR2H (119717722): DNA-directed RNA polymerases I, II, and III subunit RPABC3 [K03016]
* POLR2K (101791485): DNA-directed RNA polymerases I, II, and III subunit RPABC4 [K03009]
* POLR2L (101794932): DNA-directed RNA polymerases I, II, and III subunit RPABC5 [K03007]

This pathway is RNA polymerase - Anas platyrhynchos (mallard).
KEGG pathway apla03020
Class: Genetic Information Processing > Transcription
